MapMan bin: Carbohydrate metabolism > plastidial glycolysis
Species: Panicum hallii
Database: MapMan bin assignment (PLAZA 5.0)
Identifier: 3.12
Parent bin: Carbohydrate metabolism
Child terms with annotated genes: Carbohydrate metabolism > plastidial glycolysis > ATP-dependent phosphofructokinase (3); Carbohydrate metabolism > plastidial glycolysis > fructose-1,6-bisphosphate aldolase (3); Carbohydrate metabolism > plastidial glycolysis > triosephosphate isomerase (1); Carbohydrate metabolism > plastidial glycolysis > glyceraldehyde 3-phosphate dehydrogenase (1); Carbohydrate metabolism > plastidial glycolysis > phosphoglycerate kinase (1); Carbohydrate metabolism > plastidial glycolysis > phosphoglycerate mutase (2); Carbohydrate metabolism > plastidial glycolysis > enolase (1); Carbohydrate metabolism > plastidial glycolysis > pyruvate kinase (5)

Carbohydrate metabolism > plastidial glycolysis > ATP-dependent phosphofructokinase (3):
Pahal.2G264700, Pahal.6G215300, Pahal.9G256100

Carbohydrate metabolism > plastidial glycolysis > fructose-1,6-bisphosphate aldolase (3):
- Pahal.3G043900
- Pahal.5G450600
- Pahal.8G045200

Carbohydrate metabolism > plastidial glycolysis > triosephosphate isomerase (1):
- Pahal.2G345400

Carbohydrate metabolism > plastidial glycolysis > glyceraldehyde 3-phosphate dehydrogenase (1):
Pahal.1G051900

Carbohydrate metabolism > plastidial glycolysis > phosphoglycerate kinase (1):
- Pahal.3G229000

Carbohydrate metabolism > plastidial glycolysis > phosphoglycerate mutase (2):
Pahal.1G398800, Pahal.4G260100

Carbohydrate metabolism > plastidial glycolysis > enolase (1):
Pahal.2G248400

Carbohydrate metabolism > plastidial glycolysis > pyruvate kinase (5):
- Pahal.2G051600
- Pahal.5G219300
- Pahal.9G051800
- Pahal.9G139000
- Pahal.9G377100
